Organism: Rattus norvegicus (translated from human by orthology)
Modification: phosphorylation
Evidence: text mining, prediction, high-throughput screens or automatic expansion of pathway diagrams; not curated as such by hand; the effect may be indirect

Proteins and sites reported downstream:
- Akt1: Thr308 [NCI-PID; PMID 16894566]; Ser473 [NCI-PID; PMID 16894566]; Tyr474 [NCI-PID; PMID 16894566]
- Aurkb: Thr235 [RLIMS-P; PMID 26369427]
- Nf2: Ser514 [Sparser]
- Nfkbia: Ser36 [NCI-PID; PMID 17308110]
- Rala: Ser183 [Sparser; PMID 30995277]
- Ralb: Ser198 [REACH, Sparser; PMID 34359657]
- Rps6kb1: Thr389 [REACH, Sparser; PMID 30342037]; Thr412 [REACH, Sparser; PMID 30342037]
- Stat3: Tyr705 [RLIMS-P; PMID 24930769]
- Stk11: Ser299 [Sparser; PMID 31383005]
- Stub1: Ser274 [Sparser; PMID 28536143]
- Ybx1: Ser100 [Sparser; PMID 32178290]

Upstream protein: A0A8I5ZXM5